Ligand: NLGN4X
Organism: Callithrix jacchus

Receptors in cell-cell communication lists:
1. NRXN1: listed by ConnectomeDB2025; inferred from the human pair; PMID 20543817